Organism: Dioscorea dumetorum
Source: MapMan bin assignment (PLAZA 5.0)

Genes assigned to this bin (4):
DDU613G0397, DDU102G0017, DDU102G0172, DDU353G0007

MapMan bin: Nutrient uptake > nitrogen assimilation > glutamate deamination > glutamate dehydrogenase
Identifier: 25.1.5.1
Parent bin: Nutrient uptake > nitrogen assimilation > glutamate deamination
